Organism: Pollutimonas thiosulfatoxidans. Proteins placed by automatic annotation (unreviewed entries).

Sub-pathway: L-kynurenine from L-tryptophan
Step 1 of 2: tryptophan 2,3-dioxygenase (EC 1.13.11.11). Genes: kynA (CKA81_02655, A0A410G9H9)
  L-tryptophan + O2 = N-formyl-L-kynurenine [RHEA:24536]
Step 2 of 2: arylformamidase (EC 3.5.1.9). Genes: kynB (CKA81_02660, A0A410G9A8)
  N-formyl-L-kynurenine + H2O = L-kynurenine + formate + H(+) [RHEA:13009]

Pathway: L-tryptophan degradation via kynurenine pathway (amino-acid degradation) in Pollutimonas thiosulfatoxidans.
